Organism: Thalassovita litoralis. Proteins placed by automatic annotation (unreviewed entries).

Sub-pathway: UDP-N-acetyl-alpha-D-glucosamine from N-acetyl-alpha-D-glucosamine 1-phosphate
Step 1 of 1: UDP-N-acetylglucosamine diphosphorylase (EC 2.7.7.23); glucosamine-1-phosphate N-acetyltransferase (EC 2.3.1.157). Genes: glmU (SAMN06265173_102176, A0A521B745)
  N-acetyl-alpha-D-glucosamine 1-phosphate + UTP + H(+) = UDP-N-acetyl-alpha-D-glucosamine + diphosphate [RHEA:13509]
  alpha-D-glucosamine 1-phosphate + acetyl-CoA = N-acetyl-alpha-D-glucosamine 1-phosphate + CoA + H(+) [RHEA:13725]

Pathway: UDP-N-acetyl-alpha-D-glucosamine biosynthesis (nucleotide-sugar biosynthesis) in Thalassovita litoralis.
